Organism: Legionella steelei. Proteins placed by automatic annotation (unreviewed entries).

Member: anhydro-N-acetylmuramic acid kinase (EC 2.7.1.170). Genes: anmK (Lste_1228, A0A0W0ZGT4)
  1,6-anhydro-N-acetyl-beta-muramate + ATP + H2O = N-acetyl-D-muramate 6-phosphate + ADP + H(+) [RHEA:24952]

Pathway: 1,6-anhydro-N-acetylmuramate degradation (amino-sugar metabolism) in Legionella steelei.
